RNA processing > pre-mRNA splicing > U6-associated LSm accessory ribonucleoprotein complex
Carpinus fangiana, MapMan bin assignment (PLAZA 5.0)

Identifier: 16.2.3
Parent bin: RNA processing > pre-mRNA splicing
Child terms with annotated genes: RNA processing > pre-mRNA splicing > U6-associated LSm accessory ribonucleoprotein complex > component LSm1 (2); RNA processing > pre-mRNA splicing > U6-associated LSm accessory ribonucleoprotein complex > component LSm2 (1); RNA processing > pre-mRNA splicing > U6-associated LSm accessory ribonucleoprotein complex > component LSm3 (2); RNA processing > pre-mRNA splicing > U6-associated LSm accessory ribonucleoprotein complex > component LSm6 (1); RNA processing > pre-mRNA splicing > U6-associated LSm accessory ribonucleoprotein complex > component LSm8 (1)

RNA processing > pre-mRNA splicing > U6-associated LSm accessory ribonucleoprotein complex > component LSm1 (2):
- Cfa002968
- Cfa003516

RNA processing > pre-mRNA splicing > U6-associated LSm accessory ribonucleoprotein complex > component LSm2 (1):
Cfa006100

RNA processing > pre-mRNA splicing > U6-associated LSm accessory ribonucleoprotein complex > component LSm3 (2):
- Cfa018326
- Cfa023910

RNA processing > pre-mRNA splicing > U6-associated LSm accessory ribonucleoprotein complex > component LSm6 (1):
- Cfa008488

RNA processing > pre-mRNA splicing > U6-associated LSm accessory ribonucleoprotein complex > component LSm8 (1):
Cfa009723
